IKBKB: predicted functional interactions
Reactome functional interaction network. Organism: Homo sapiens.

- IKBKB has a predicted functional interaction (classifier score) with AURKA (0.88), CD40 (0.91), FBXW11 (0.91), IKBKE (0.90), IRF3 (0.88), MAPK14 (0.91), PLK1 (0.88), STING1 (0.91), TANK (0.92), TBK1 (0.90), TNFRSF4 (0.90), TRAF1 (0.89).